CTP biosynthesis via de novo pathway in Arcobacter caeni

Class: Pyrimidine metabolism. Proteins placed by automatic annotation (unreviewed entries).

Sub-pathway: UDP from UMP (UMPK route)
Step 1 of 1: UMP kinase (EC 2.7.4.22). Genes: pyrH (B0174_01125, A0A363D5Y2)
  UMP + ATP = UDP + ADP [RHEA:24400]

Sub-pathway: CTP from UDP
Step 2 of 2: CTP synthase (glutamine hydrolyzing) (EC 6.3.4.2). Genes: pyrG (B0174_06045, A0A363CZ90)
  UTP + L-glutamine + ATP + H2O = CTP + L-glutamate + ADP + phosphate + 2 H(+) [RHEA:26426]
  UTP + NH4(+) + ATP = CTP + ADP + phosphate + 2 H(+) [RHEA:16597]
  L-glutamine + H2O = L-glutamate + NH4(+) [RHEA:15889]
